Naphthalene degradation in unclassified Flavonifractor (metagenomic species pangenome msp_0442)
Subsystem of Gut microbiome atlas model msp_0442, a genome-scale metabolic model of unclassified Flavonifractor (metagenomic species pangenome msp_0442). It holds 3 reactions.
The model file names no subsystems; reactions are grouped by the subsystem or pathway that their identifiers have in BiGG, VMH, KEGG or MetaCyc, so a group may be only a fragment of its pathway.

reaction | equation | compartment | EC | gene rule | PMID
salicylaldehyde:NAD+ oxidoreductase | H2O + NAD + Salicylaldehyde → NADH + 2 H+ + SALC | cytosol | 1.2.1.65, 1.2.1.- | - | -
alcohol:NAD+ oxidoreductase | NADH + H+ + 1-Naphthaldehyde → NAD + 1-Naphthalenemethanol | cytosol | 1.1.1.1 | - | -
alcohol:NAD+ oxidoreductase | NADH + H+ + 2-Naphthaldehyde → NAD + (2-Naphthyl)methanol | cytosol | 1.1.1.1 | - | -